Pentose phosphate pathway in Roseivivax lentus DSM 29430
Subsystem of EMBL GEMs Roseivivax lentus DSM 29430, a genome-scale metabolic model of Roseivivax lentus DSM 29430. It holds 12 reactions and 10 genes.
The model file names no subsystems; reactions are grouped by the subsystem or pathway that their identifiers have in BiGG, VMH, KEGG or MetaCyc, so a group may be only a fragment of its pathway.

1. Sedoheptulose 1,7-bisphosphate D-glyceraldehyde-3-phosphate-lyase, EC 4.1.2.13
   Sedoheptulose 1,7-bisphosphate ⇌ Dihydroxyacetone phosphate + D-Erythrose 4-phosphate  (cytosol)
   Genes: WP_076446667.1

2. Transaldolase, EC 2.2.1.2
   Glyceraldehyde 3-phosphate + Sedoheptulose 7-phosphate ⇌ D-Erythrose 4-phosphate + D-Fructose 6-phosphate  (cytosol)
   Genes: WP_076448600.1

3. Transketolase, EC 2.2.1.1
   D-Erythrose 4-phosphate + D-Xylulose 5-phosphate ⇌ D-Fructose 6-phosphate + Glyceraldehyde 3-phosphate  (cytosol)
   Genes: WP_076448040.1

4. Transketolase, EC 2.2.1.1
   Alpha-D-Ribose 5-phosphate + D-Xylulose 5-phosphate ⇌ Glyceraldehyde 3-phosphate + Sedoheptulose 7-phosphate  (cytosol)
   Genes: WP_076448040.1

5. Glucose 6-phosphate dehydrogenase, EC 1.1.1.49
   D-Glucose 6-phosphate + NADP+ ⇌ 6-phospho-D-glucono-1,5-lactone + H+ + NADPH  (cytosol)
   Genes: WP_076448376.1

6. 6-phosphogluconolactonase, EC 3.1.1.31
   6-phospho-D-glucono-1,5-lactone + H2O → 6-Phospho-D-gluconate + H+  (cytosol)
   Genes: WP_076448377.1

7. 6-phosphogluconate dehydratase, EC 4.2.1.12
   6-Phospho-D-gluconate → 2-Dehydro-3-deoxy-D-gluconate 6-phosphate + H2O  (cytosol)
   Genes: WP_076448187.1

8. 2-dehydro-3-deoxy-phosphogluconate aldolase, EC 4.1.2.55
   2-Dehydro-3-deoxy-D-gluconate 6-phosphate → Glyceraldehyde 3-phosphate + Pyruvate  (cytosol)
   Genes: WP_076448186.1

9. Glucose 6 phosphate isomerase, EC 5.3.1.9
   D-Glucose 6-phosphate ⇌ Beta D glucose 6 phosphate  (cytosol)
   Genes: WP_076448378.1

10. Beta-D-Glucose-6-phosphate NADP+ 1-oxoreductase, EC 1.1.1.49
   NADP+ + Beta D glucose 6 phosphate → 6-phospho-D-glucono-1,5-lactone + H+ + NADPH  (cytosol)
   Genes: WP_076448376.1

11. Ribose-5-phosphate isomerase, EC 5.3.1.6
   Alpha-D-Ribose 5-phosphate ⇌ D-Ribulose 5-phosphate  (cytosol)
   Genes: WP_076445790.1

12. Ribulose 5-phosphate 3-epimerase, EC 5.1.3.1
   D-Ribulose 5-phosphate ⇌ D-Xylulose 5-phosphate  (cytosol)
   Genes: WP_076445261.1